L-alanine degradation via transaminase pathway in Eudyptes sclateri

Class: Amino-acid degradation. Proteins placed by automatic annotation (unreviewed entries).

Sub-pathway: pyruvate from L-alanine
Step 1 of 1: alanine transaminase (EC 2.6.1.2). Genes: GPT2 (FQV14_0000064, A0A8J4JY11)
  L-alanine + 2-oxoglutarate = pyruvate + L-glutamate [RHEA:19453]
